GDP-mannose metabolism

Organism: Cucumis melo
Source: Plant Reactome R-CML-1119628

Inferred computationally, by protein orthology, from the curated rice pathway; names of forms and residue numbers follow that pathway's proteins.

Parent pathway: Carbohydrate metabolism

Steps in order:

Reaction 1: Mannokinase
Equation: Man + ATP => Man6P + ADP
Takes place in: cytosol
Catalysed by: Homologues of hexokinase 3 (LOC_OS01G71320), mannokinase activity (EC 2.7.1.7)
Where:
  Man = D-mannopyranose
  Man6P = D-mannopyranose 6-phosphate(2-)
  Homologues of hexokinase 3 (LOC_OS01G71320) = any of MELO3C014574.2, LOC103492014
Next: step 3, step 2
Leads on, in another pathway, to: mannose-6-phosphate->fructose-6-phosphate (in Mannose degradation)

Reaction 2: Conversion of F6P to M6P
Equation: Fru(6)P => Man6P
Takes place in: cytosol
Catalysed by: mannose-6-phosphate isomerase, mannose-6-phosphate isomerase activity (EC 5.3.1.8)
Where:
  Fru(6)P = beta-D-fructofuranose 6-phosphate(2-)
  mannose-6-phosphate isomerase = any of Homologues of mannose-6-phosphate isomerase, LOC103496801
  Homologues of mannose-6-phosphate isomerase = any of MELO3C005458.2, LOC103496801
Follows, from another pathway: Conversion of G6P to F6P (in Ascorbate biosynthesis)
Next: step 3

Reaction 3: Conversion of M6P to M1P
Equation: Man6P => alpha-D-mannose 1-phosphate
Takes place in: cytosol
Catalysed by: LOC103502563, phosphomannomutase activity (EC 5.4.2.8)
Leads on, in another pathway, to: Conversion of M1P to GDP-mannose (in Ascorbate biosynthesis)

Participating genes (5): LOC103492014, LOC103496801, LOC103502563, MELO3C005458.2, MELO3C014574.2